Pathway: Folate biosynthesis - Salvia hispanica (chia)
KEGG pathway shis00790
Organism: Salvia hispanica (chia) (Eukaryotes > Plants > Eudicots > Mint family)
Genes are placed on KEGG's reference pathway by orthology. The organism may not use every step.
Class: Metabolism > Metabolism of cofactors and vitamins

## Molybdenum cofactor biosynthesis, GTP => molybdenum cofactor (module M00880, complete in this genome)
1) GTP => (8S)-3',8-Cyclo-7,8-dihydroguanosine 5'-triphosphate. GTP + S-Adenosyl-L-methionine + Reduced acceptor <=> (8S)-3',8-Cyclo-7,8-dihydroguanosine 5'-triphosphate + 5'-Deoxyadenosine + L-Methionine + Acceptor (R09394, EC 4.1.99.22). Catalysed by GTP 3',8-cyclase: 125193060, 125201392.
2) (8S)-3',8-Cyclo-7,8-dihydroguanosine 5'-triphosphate => Precursor Z. (8S)-3',8-Cyclo-7,8-dihydroguanosine 5'-triphosphate + H2O <=> Precursor Z + Diphosphate (R11372, EC 4.6.1.17). Catalysed by cyclic pyranopterin monophosphate synthase: CNX3 (125223598).
3) Precursor Z => Molybdopterin. Precursor Z + 2 Thiocarboxy-[sulfur-carrier protein] <=> Molybdopterin + 2 Sulfur-carrier protein (R09395, EC 2.8.1.12). Catalysed by molybdopterin synthase catalytic subunit: 125215139.
4) Molybdopterin => Adenylated molybdopterin. ATP + Molybdopterin <=> Diphosphate + Adenylated molybdopterin (R09726, EC 2.7.7.75). Catalysed by gephyrin: B73 (125214910).
5) Adenylated molybdopterin => Molybdoenzyme molybdenum cofactor. Adenylated molybdopterin + Molybdate <=> Molybdoenzyme molybdenum cofactor + AMP + H2O (R09735, EC 2.10.1.1). Catalysed by gephyrin: B73.

## Tetrahydrofolate biosynthesis, GTP => THF (module M00126, partly present)
1) GTP => Formamidopyrimidine nucleoside triphosphate. GTP + H2O <=> Formamidopyrimidine nucleoside triphosphate (R00428, EC 3.5.4.16). Catalysed by GTP cyclohydrolase IA: 125188527, 125211919, 125223391.
2) Formamidopyrimidine nucleoside triphosphate => 2,5-Diaminopyrimidine nucleoside triphosphate. Formamidopyrimidine nucleoside triphosphate + H2O <=> 2,5-Diaminopyrimidine nucleoside triphosphate + Formate (R05046, EC 3.5.4.16). Catalysed by GTP cyclohydrolase IA: 125188527, 125211919, 125223391.
3) 2,5-Diaminopyrimidine nucleoside triphosphate <=> 2,5-Diamino-6-(5'-triphosphoryl-3',4'-trihydroxy-2'-oxopentyl)-amino-4-oxopyrimidine (R05048, EC 3.5.4.16). Catalysed by GTP cyclohydrolase IA: 125188527, 125211919, 125223391.
4) 2,5-Diamino-6-(5'-triphosphoryl-3',4'-trihydroxy-2'-oxopentyl)-amino-4-oxopyrimidine => 7,8-Dihydroneopterin 3'-triphosphate. 7,8-Dihydroneopterin 3'-triphosphate + H2O <=> 2,5-Diamino-6-(5'-triphosphoryl-3',4'-trihydroxy-2'-oxopentyl)-amino-4-oxopyrimidine (R04639, EC 3.5.4.16). Catalysed by GTP cyclohydrolase IA: 125188527, 125211919, 125223391.
5) 7,8-Dihydroneopterin 3'-triphosphate => Dihydroneopterin phosphate. Reaction R04638. No gene is listed for this step.
6) Dihydroneopterin phosphate => 7,8-Dihydroneopterin. Reaction R04621. No gene is listed for this step.
7) 7,8-Dihydroneopterin => 6-(Hydroxymethyl)-7,8-dihydropterin. 7,8-Dihydroneopterin <=> Glycolaldehyde + 6-(Hydroxymethyl)-7,8-dihydropterin (R03504, EC 4.1.2.25). Catalysed by 7,8-dihydroneopterin aldolase/epimerase/oxygenase: 125196759.
8) 6-(Hydroxymethyl)-7,8-dihydropterin => 6-Hydroxymethyl-7,8-dihydropterin diphosphate. ATP + 6-(Hydroxymethyl)-7,8-dihydropterin <=> AMP + 6-Hydroxymethyl-7,8-dihydropterin diphosphate (R03503, EC 2.7.6.3). Catalysed by 2-amino-4-hydroxy-6-hydroxymethyldihydropteridine diphosphokinase / dihydropteroate synthase: 125204325.
9) From the product of step 7: 6-(Hydroxymethyl)-7,8-dihydropterin => Dihydropteroate. 6-(Hydroxymethyl)-7,8-dihydropterin + 4-Aminobenzoate <=> Dihydropteroate + H2O (R03066, EC 2.5.1.15). Catalysed by 2-amino-4-hydroxy-6-hydroxymethyldihydropteridine diphosphokinase / dihydropteroate synthase: 125204325.
10) From the product of step 8: 6-Hydroxymethyl-7,8-dihydropterin diphosphate => Dihydropteroate. 6-Hydroxymethyl-7,8-dihydropterin diphosphate + 4-Aminobenzoate <=> Diphosphate + Dihydropteroate (R03067, EC 2.5.1.15). Catalysed by 2-amino-4-hydroxy-6-hydroxymethyldihydropteridine diphosphokinase / dihydropteroate synthase: 125204325.
11) Dihydropteroate => Dihydrofolate. ATP + Dihydropteroate + L-Glutamate <=> ADP + Orthophosphate + Dihydrofolate (R02237, EC 6.3.2.12, 6.3.2.17). Catalysed by folylpolyglutamate synthase: DFC (125190188), DFB (125190565), 125222359; dihydrofolate synthase: GLA1 (125204537).
12) Dihydrofolate <=> Tetrahydrofolate. Reaction R00936 or R00939. No gene is listed for this step.

## Further reactions
  GTP => 2,5-Diamino-6-(5-phospho-D-ribosylamino)pyrimidin-4(3H)-one. GTP + 4 H2O <=> Formate + 2,5-Diamino-6-(5-phospho-D-ribosylamino)pyrimidin-4(3H)-one + 2 Orthophosphate (R00425, EC 3.5.4.25). Catalysed by 3,4-dihydroxy 2-butanone 4-phosphate synthase / GTP cyclohydrolase II: 125217712, 125196262, RIBA3 (125197917), 125198771, GCH (125222903).
  7,8-Dihydroneopterin => 7,8-Dihydroxanthopterin. 7,8-Dihydroneopterin + Oxygen <=> 7,8-Dihydroxanthopterin + Formate + Glycolaldehyde (R11037, EC 1.13.11.81). Catalysed by 7,8-dihydroneopterin aldolase/epimerase/oxygenase: 125196759.
  7,8-Dihydroneopterin <=> 7,8-Dihydromonapterin (R11073, EC 5.1.99.8). Catalysed by 7,8-dihydroneopterin aldolase/epimerase/oxygenase: 125196759.
  Tetrahydrofolate <=> THF-L-glutamate. ATP + Tetrahydrofolate + L-Glutamate <=> ADP + Orthophosphate + THF-L-glutamate (R00942, EC 6.3.2.17). Catalysed by folylpolyglutamate synthase: DFC, DFB, 125222359.
  6-Pyruvoyltetrahydropterin => 6-Lactoyl-5,6,7,8-tetrahydropterin. 6-Lactoyl-5,6,7,8-tetrahydropterin + NADP+ <=> 6-Pyruvoyltetrahydropterin + NADPH + H+ (R04285, EC 1.1.1.184). Catalysed by carbonyl reductase 1: 125187635, 125195832, 125221168, 125202864, 125203292.
  4a-Hydroxytetrahydrobiopterin => Dihydrobiopterin. 4a-Hydroxytetrahydrobiopterin <=> Dihydrobiopterin + H2O (R04734, EC 4.2.1.96). Catalysed by 4a-hydroxytetrahydrobiopterin dehydratase: 125187077.
  Sepiapterin => 7,8-Dihydrobiopterin. 7,8-Dihydrobiopterin + NADP+ <=> Sepiapterin + NADPH + H+ (R02975, EC 1.1.1.184). Catalysed by carbonyl reductase 1: 125187635, 125195832, 125221168, 125202864, 125203292.
  Molybdoenzyme molybdenum cofactor => Thio-molybdenum cofactor. Molybdoenzyme molybdenum cofactor + L-Cysteine + Reduced acceptor + H+ <=> Thio-molybdenum cofactor + L-Alanine + H2O + Acceptor (R11583, EC 2.8.1.9). Catalysed by molybdenum cofactor sulfurtransferase: ABA3 (125223048).
  Chorismate => 4-Amino-4-deoxychorismate. Chorismate + L-Glutamine <=> 4-Amino-4-deoxychorismate + L-Glutamate (R01716, EC 2.6.1.85). Catalysed by para-aminobenzoate synthetase: EMB1997 (125201256).
  4-Amino-4-deoxychorismate => 4-Aminobenzoate. 4-Amino-4-deoxychorismate <=> 4-Aminobenzoate + Pyruvate (R05553, EC 4.1.3.38). Catalysed by 4-amino-4-deoxychorismate lyase: 125193858.
  THF-polyglutamate <=> THF-polyglutamate. ATP + THF-polyglutamate(n) + L-Glutamate <=> ADP + Orthophosphate + THF-polyglutamate(n+1) (R04241, EC 6.3.2.17). Catalysed by folylpolyglutamate synthase: DFC, DFB, 125222359.
  THF-polyglutamate => Tetrahydrofolate. THF-polyglutamate + (n-1) H2O <=> Tetrahydrofolate + (n-1) L-Glutamate (R04242, EC 3.4.19.9). Catalysed by gamma-glutamyl hydrolase: 125214248, 125214249.

## Modules complete in this genome
  Molybdenum cofactor biosynthesis, GTP => molybdenum cofactor (M00880)
